# Phenylalanine metabolism - Aquibium oceanicum
KEGG pathway meso00360
Organism: Aquibium oceanicum (Prokaryotes > Bacteria > Alphaproteobacteria > Aquibium)
Projected from a reference pathway through KEGG orthologs, so not all of it need apply to this organism.
Only part of this genome's gene assignments is listed here.
Class: Metabolism > Amino acid metabolism

[Reactions]
- trans-Cinnamate => cis-3-(3-Carboxyethenyl)-3,5-cyclohexadiene-1,2-diol. trans-Cinnamate + Oxygen + NADH + H+ <=> cis-3-(3-Carboxyethenyl)-3,5-cyclohexadiene-1,2-diol + NAD+ (R06783, EC 1.14.12.19). Catalysed by 3-phenylpropionate/trans-cinnamate dioxygenase ferredoxin reductase component: BSQ44_20995.
- 2-Hydroxy-2,4-pentadienoate => 4-Hydroxy-2-oxopentanoate. 2-Hydroxy-2,4-pentadienoate + H2O <=> 4-Hydroxy-2-oxopentanoate (R02601, EC 4.2.1.80). Catalysed by 2-keto-4-pentenoate hydratase: BSQ44_18495.
- Phenylacetic acid => Phenylacetyl-CoA. ATP + Phenylacetic acid + CoA <=> AMP + Diphosphate + Phenylacetyl-CoA (R02539, EC 6.2.1.30). Catalysed by phenylacetate-CoA ligase: BSQ44_17700.
- Phenylacetyl-CoA => 2-(1,2-Epoxy-1,2-dihydrophenyl)acetyl-CoA. Phenylacetyl-CoA + Oxygen + NADPH + H+ <=> 2-(1,2-Epoxy-1,2-dihydrophenyl)acetyl-CoA + H2O + NADP+ (R09838, EC 1.14.13.149). Catalysed by ring-1,2-phenylacetyl-CoA epoxidase subunit PaaE: BSQ44_16705.
- 5-Carboxy-2-pentenoyl-CoA => (3S)-3-Hydroxyadipyl-CoA. 5-Carboxy-2-pentenoyl-CoA + H2O <=> (3S)-3-Hydroxyadipyl-CoA (R06942, EC 4.2.1.17). Catalysed by enoyl-CoA hydratase: BSQ44_03705.
- (3S)-3-Hydroxyadipyl-CoA => 3-Oxoadipyl-CoA. (3S)-3-Hydroxyadipyl-CoA + NAD+ <=> 3-Oxoadipyl-CoA + NADH + H+ (R06941, EC 1.1.1.157). Catalysed by 3-hydroxybutyryl-CoA dehydrogenase: BSQ44_23110.
- Phenylpropanoate => cis-3-(Carboxy-ethyl)-3,5-cyclo-hexadiene-1,2-diol. Phenylpropanoate + Oxygen + NADH + H+ <=> cis-3-(Carboxy-ethyl)-3,5-cyclo-hexadiene-1,2-diol + NAD+ (R06782, EC 1.14.12.19). Catalysed by 3-phenylpropionate/trans-cinnamate dioxygenase ferredoxin reductase component: BSQ44_20995.
- Phenylacetyl-CoA => Phenylacetic acid. Phenylacetyl-CoA + H2O <=> Phenylacetic acid + CoA (R09840, EC 3.1.2.-). Catalysed by acyl-CoA thioesterase: BSQ44_17705.
- Phenylpyruvate <=> L-Phenylalanine. L-Phenylalanine + 2-Oxoglutarate <=> Phenylpyruvate + L-Glutamate (R00694, EC 2.6.1.1, 2.6.1.9). Catalysed by aspartate aminotransferase: BSQ44_14480; histidinol-phosphate aminotransferase: BSQ44_09405, BSQ44_23190.
- Phenylpyruvate => 2-Hydroxyphenylacetate. Phenylpyruvate + Oxygen <=> 2-Hydroxyphenylacetate + CO2 (R01372, EC 1.13.11.27). Catalysed by 4-hydroxyphenylpyruvate dioxygenase: BSQ44_18885.
- Phenylacetaldehyde <=> Phenylacetic acid. Phenylacetaldehyde + NAD+ + H2O <=> Phenylacetic acid + NADH + H+ (R02536, EC 1.2.1.39). Catalysed by phenylacetaldehyde dehydrogenase: BSQ44_09990.
- 2-Phenylacetamide => Phenylacetic acid. 2-Phenylacetamide + H2O <=> Phenylacetic acid + Ammonia (R02540, EC 3.5.1.4). Catalysed by amidase: BSQ44_13230, BSQ44_14130, BSQ44_15025, BSQ44_21535.
- L-Phenylalanine => 2-Phenylacetamide. L-Phenylalanine + Oxygen <=> 2-Phenylacetamide + CO2 (R00698, EC 1.11.1.21). Catalysed by catalase-peroxidase: BSQ44_19690.
- L-Phenylalanine => Phenethylamine. L-Phenylalanine <=> Phenethylamine + CO2 (R00699, EC 4.1.1.28). Catalysed by aromatic-L-amino-acid/L-tryptophan decarboxylase: BSQ44_13100.
- Phenethylamine <=> Phenylacetaldehyde. Phenethylamine + Oxygen + H2O <=> Phenylacetaldehyde + Ammonia + Hydrogen peroxide (R02613, EC 1.4.3.4). Catalysed by monoamine oxidase: BSQ44_00435, BSQ44_09045.
